Isopentenyl diphosphate biosynthesis via DXP pathway in Desulfitobacterium chlororespirans DSM 11544

Class: Isoprenoid biosynthesis. Proteins placed by automatic annotation (unreviewed entries).

Sub-pathway: isopentenyl diphosphate from 1-deoxy-D-xylulose 5-phosphate
Step 1 of 6: 1-deoxy-D-xylulose-5-phosphate reductoisomerase (EC 1.1.1.267). Genes: dxr (SAMN02745215_02202, A0A1M7TM51)
  2-C-methyl-D-erythritol 4-phosphate + NADP(+) = 1-deoxy-D-xylulose 5-phosphate + NADPH + H(+) [RHEA:13717]
Step 2 of 6: 2-C-methyl-D-erythritol 4-phosphate cytidylyltransferase (EC 2.7.7.60). Genes: ispD (SAMN02745215_00475, A0A1M7S2Z1)
  2-C-methyl-D-erythritol 4-phosphate + CTP + H(+) = 4-CDP-2-C-methyl-D-erythritol + diphosphate [RHEA:13429]
Step 3 of 6: 4-(cytidine 5'-diphospho)-2-C-methyl-D-erythritol kinase (EC 2.7.1.148). Genes: ispE (SAMN02745215_02064, A0A1M7TI46)
  4-CDP-2-C-methyl-D-erythritol + ATP = 4-CDP-2-C-methyl-D-erythritol 2-phosphate + ADP + H(+) [RHEA:18437]
Step 4 of 6: 2-C-methyl-D-erythritol 2,4-cyclodiphosphate synthase (EC 4.6.1.12). Genes: ispF (SAMN02745215_00474, A0A1M7S3I3)
  4-CDP-2-C-methyl-D-erythritol 2-phosphate = 2-C-methyl-D-erythritol 2,4-cyclic diphosphate + CMP [RHEA:23864]
Step 5 of 6: (E)-4-hydroxy-3-methylbut-2-enyl-diphosphate synthase (flavodoxin) (EC 1.17.7.3). Genes: ispG (SAMN02745215_02200, A0A1M7TM74)
  (2E)-4-hydroxy-3-methylbut-2-enyl diphosphate + oxidized [flavodoxin] + H2O + 2 H(+) = 2-C-methyl-D-erythritol 2,4-cyclic diphosphate + reduced [flavodoxin] [RHEA:43604]
Step 6 of 6: 4-hydroxy-3-methylbut-2-enyl diphosphate reductase (EC 1.17.7.4). Genes: ispH (SAMN02745215_02967, A0A1M7U4P4)
  isopentenyl diphosphate + 2 oxidized [2Fe-2S]-[ferredoxin] + H2O = (2E)-4-hydroxy-3-methylbut-2-enyl diphosphate + 2 reduced [2Fe-2S]-[ferredoxin] + 2 H(+) [RHEA:24488]
  dimethylallyl diphosphate + 2 oxidized [2Fe-2S]-[ferredoxin] + H2O = (2E)-4-hydroxy-3-methylbut-2-enyl diphosphate + 2 reduced [2Fe-2S]-[ferredoxin] + 2 H(+) [RHEA:24825]
